MapMan bin: Protein homeostasis > proteolysis > protease inhibitor activities > PR6 protease inhibitor
Species: Vanilla planifolia
Database: MapMan bin assignment (PLAZA 5.0)
Identifier: 19.4.6.4
Parent bin: Protein homeostasis > proteolysis > protease inhibitor activities

Genes assigned to this bin (4):
HPP92_012980, HPP92_019239, HPP92_019238, HPP92_016901
